L-cysteine biosynthesis in Stachybotrys elegans

Class: Amino-acid biosynthesis. Proteins placed by automatic annotation (unreviewed entries).

Sub-pathway: L-cysteine from L-homocysteine and L-serine
Step 1 of 2: cystathionine beta-synthase (EC 4.2.1.22). Genes: B0I35DRAFT_474105 (A0A8K0T0J9)
  L-homocysteine + L-serine = L,L-cystathionine + H2O [RHEA:10112]
